Type IV secretion system in Klebsiella variicola 342

Genome GCF_000019565.1 (Gammaproteobacteria); 11 of 18 orthologous groups present.

- VirB1, Type IV secretion system lytic transglycosylase VirB1 (COG6031): KPK_RS08605 (WP_012541170.1, 214 aa)
- VirB3, Type IV secretion system core protein VirB3 (COG3702): KPK_RS08595 (WP_012541168.1, 915 aa)
- VirB4, Type IV secretion system ATPase VirB4 (COG3451): KPK_RS08595 (WP_012541168.1, 915 aa)
- VirB6, Type IV secretion/DNA transfer system core protein VirB6, VirB6//TrbL family (COG3704): KPK_RS08580 (WP_012541165.1, 339 aa)
- VirB8, Type IV secretion/DNA transfer system core protein VirB8 (COG3736): KPK_RS08570 (WP_012541163.1, 227 aa)
- VirB9, Type IV secretion/DNA transfer system protein VirB9/TraO/TrbG/CagX (COG3504): KPK_RS08565 (WP_041165339.1, 295 aa)
- VirB10, Type IV secretion/DNA transfer system protein VirB10/TraF (COG2948): KPK_RS08560 (WP_012541161.1, 435 aa)
- VirB11, Type IV secretion system ATPase VirB11/Archaellum biosynthesis ATPase ArlI/FlaI (COG0630): KPK_RS08555 (WP_012541160.1, 339 aa)
- VirD4, Type IV secretion/DNA transfer system ATPase VirD4/TraG/TraD (COG3505): KPK_RS08545 (WP_012541158.1, 578 aa)
- TraF, Type IV secretion/DNA transfer system protease TraF (COG4959): KPK_RS05945 (WP_008803766.1, 324 aa)
- TrbL, Type IV secretion/DNA transfer system protein TrbL, VirB6//TrbL family (COG3846): KPK_RS06245 (WP_012540889.1, 534 aa)
Not found in this genome: VirB2 (COG3838), VirB5 (COG6032), VirB7 (COG6033), VirD2 (COG3843), VirJ (COG3946), TrbD (COG5268), TrbF (COG3701)
